A KEGG organism pathway
Organism: Thermincola carboxydiphila (Prokaryotes > Bacteria > Clostridia > Thermincola)
Genes are placed on KEGG's reference pathway by orthology. The organism may not use every step.

## Genes
  TherJR_0178: transcription-repair coupling factor [K03723; EC 5.6.2.4]
  TherJR_2732: excinuclease ABC, A subunit [K03701]
  TherJR_2733: excinuclease ABC, B subunit [K03702]
  TherJR_2731: excinuclease ABC, C subunit [K03703]
  TherJR_0848: ATP-dependent DNA helicase PcrA [K03657; EC 5.6.2.4]
  TherJR_0963: DNA polymerase I [K02335; EC 2.7.7.7]
  TherJR_0850: DNA ligase, NAD-dependent [K01972; EC 6.5.1.2]

Name of this pathway: Nucleotide excision repair - Thermincola carboxydiphila
KEGG pathway tjr03420
Class: Genetic Information Processing > Replication and repair
